Organism: Arabidopsis thaliana
Source: MapMan bin assignment (Mercator4 X4, Ensembl Plants 39)

Genes assigned to this bin (8):
ATTPPA, TPPB, TPPC, TPPE, TPPG, TPPH, TPPI, TPPJ

MapMan bin: Carbohydrate metabolism > trehalose metabolism > trehalose-6-phosphate phosphatase
Identifier: 3.3.2
Parent bin: Carbohydrate metabolism > trehalose metabolism
